Organism: Erigeron canadensis
Source: MapMan bin assignment (PLAZA 5.0)

Genes assigned to this bin (1):
- ECA234G4106

MapMan bin: Protein biosynthesis > organelle machinery > plastidial ribosome > small ribosomal subunit proteome > component psPSRP2
Identifier: 17.7.2.2.22
Parent bin: Protein biosynthesis > organelle machinery > plastidial ribosome > small ribosomal subunit proteome
